A KEGG organism pathway
Organism: Xenorhabdus bovienii CS03 (Prokaryotes > Bacteria > Enterobacteria > Xenorhabdus)
The steps and any description are KEGG's general ones. This genome's genes are matched to them by orthology.

Reactions
5-Oxopentanoate <=> Glutarate. 5-Oxopentanoate + NAD+ + H2O <=> Glutarate + NADH + H+ (R02401, EC 1.2.1.20). Catalysed by succinate-semialdehyde dehydrogenase / glutarate-semialdehyde dehydrogenase: gabD (XBW1_1474).
(S)-2-Hydroxyglutarate => 2-Oxoglutarate. (S)-2-Hydroxyglutarate + Quinone <=> 2-Oxoglutarate + Hydroquinone (R12217, EC 1.1.5.13). Catalysed by (S)-2-hydroxyglutarate dehydrogenase: XBW1_1887.
Crotonoyl-CoA => (S)-3-Hydroxybutanoyl-CoA. (S)-3-Hydroxybutanoyl-CoA <=> Crotonoyl-CoA + H2O (R03026, EC 4.2.1.17). Catalysed by enoyl-CoA hydratase: paaF (XBW1_0159); 3-hydroxyacyl-CoA dehydrogenase / enoyl-CoA hydratase / 3-hydroxybutyryl-CoA epimerase: fadJ (XBW1_1859); 3-hydroxyacyl-CoA dehydrogenase / enoyl-CoA hydratase / 3-hydroxybutyryl-CoA epimerase / enoyl-CoA isomerase: fadB (XBW1_4065).
(S)-3-Hydroxybutanoyl-CoA <=> Acetoacetyl-CoA. (S)-3-Hydroxybutanoyl-CoA + NAD+ <=> Acetoacetyl-CoA + NADH + H+ (R01975, EC 1.1.1.35). Catalysed by 3-hydroxyacyl-CoA dehydrogenase / enoyl-CoA hydratase / 3-hydroxybutyryl-CoA epimerase: fadJ; 3-hydroxyacyl-CoA dehydrogenase / enoyl-CoA hydratase / 3-hydroxybutyryl-CoA epimerase / enoyl-CoA isomerase: fadB.
(R)-2-Hydroxyglutarate <=> 2-Oxoglutarate (R13036, EC 1.1.-.-). Catalysed by (R)-2-hydroxyglutarate dehydrogenase: XBW1_2990.
[Dihydrolipoyllysine-residue succinyltransferase] S-glutaryldihydrolipoyllysine => Glutaryl-CoA. Glutaryl-CoA + Enzyme N6-(dihydrolipoyl)lysine <=> CoA + [Dihydrolipoyllysine-residue succinyltransferase] S-glutaryldihydrolipoyllysine (R02571, EC 2.3.1.61). Catalysed by 2-oxoglutarate dehydrogenase E2 component (dihydrolipoamide succinyltransferase): sucB (XBW1_3494).
Enzyme N6-(dihydrolipoyl)lysine => Enzyme N6-(lipoyl)lysine. Enzyme N6-(dihydrolipoyl)lysine + NAD+ <=> Enzyme N6-(lipoyl)lysine + NADH + H+ (R07618, EC 1.8.1.4). Catalysed by dihydrolipoyl dehydrogenase: lpdA (XBW1_3889).
L-Lysine <=> (3S)-3,6-Diaminohexanoate (R00461, EC 5.4.3.2). Catalysed by lysine 2,3-aminomutase: kamA (XBW1_mp0176).
4-Trimethylammoniobutanal => 4-Trimethylammoniobutanoate. 4-Trimethylammoniobutanal + NAD+ + H2O <=> 4-Trimethylammoniobutanoate + NADH + H+ (R03283, EC 1.2.1.3). Catalysed by aldehyde dehydrogenase (NAD+): aldA (XBW1_3954).

Compounds on the reference map, across all species
Acetyl-CoA; 2-Oxoglutarate; Glycine; Succinate; L-Lysine; Thiamin diphosphate; Butanoyl-CoA; Acetoacetate; 2-Oxoadipate; Acetoacetyl-CoA; L-Pipecolate; 5-Aminopentanoate; N6-(L-1,3-Dicarboxypropyl)-L-lysine; (S)-2,3,4,5-Tetrahydropyridine-2-carboxylate; Carnitine; Glutarate; Glutaryl-CoA; D-Lysine; Crotonoyl-CoA; L-2-Aminoadipate; 5-Aminopentanamide; (R)-2-Hydroxyglutarate; (3S)-3,6-Diaminohexanoate; (S)-3-Hydroxybutanoyl-CoA; 4-Trimethylammoniobutanal; 4-Trimethylammoniobutanoate; (3S,5S)-3,5-Diaminohexanoate; Procollagen 5-hydroxy-L-lysine; (3S)-3-Hydroxy-N6,N6,N6-trimethyl-L-lysine; Cadaverine; Protein lysine; N6-Acetyl-L-lysine; 5-Acetamidopentanoate; (S)-2-Hydroxyglutarate; 6-Amino-2-oxohexanoate; 5-Oxopentanoate; 5-Phosphooxy-L-lysine; (S)-5-Amino-3-oxohexanoic acid; N6,N6,N6-Trimethyl-L-lysine; D-Lysopine; L-2-Aminoadipate 6-semialdehyde; Delta1-Piperideine-2-carboxylate; 5-(D-Galactosyloxy)-L-lysine-procollagen; (2R,5S)-2,5-Diaminohexanoate; L-3-Aminobutyryl-CoA; Protein N6-methyl-L-lysine; Protein N6,N6-dimethyl-L-lysine; Protein N6,N6,N6-trimethyl-L-lysine; 6-Acetamido-2-oxohexanoate; 2-Amino-5-oxohexanoate; [Dihydrolipoyllysine-residue succinyltransferase] S-glutaryldihydrolipoyllysine; 5-Aminopentanal; Enzyme N6-(lipoyl)lysine; Enzyme N6-(dihydrolipoyl)lysine; L-Hydroxylysine; 4-Carboxy-1-hydroxybutyryl-ThPP

This pathway is Lysine degradation - Xenorhabdus bovienii CS03.
KEGG pathway xbv00310
Class: Metabolism > Amino acid metabolism

Related pathways
Citrate cycle (TCA cycle); Lysine biosynthesis; Biotin metabolism
